CDP-diacylglycerol biosynthesis in Rhodococcus ruber BKS 20-38

Class: Phospholipid metabolism. Proteins placed by automatic annotation (unreviewed entries).

Sub-pathway: CDP-diacylglycerol from sn-glycerol 3-phosphate
Step 3 of 3: phosphatidate cytidylyltransferase (EC 2.7.7.41). Genes: G352_24697 (M2YVA7)
  a 1,2-diacyl-sn-glycero-3-phosphate + CTP + H(+) = a CDP-1,2-diacyl-sn-glycerol + diphosphate [RHEA:16229]
